Starch and sucrose metabolism - Ketobacter alkanivorans
KEGG pathway kak00500
Organism: Ketobacter alkanivorans (Prokaryotes > Bacteria > other Gammaproteobacteria > Ketobacter)
Projected from a reference pathway through KEGG orthologs, so not all of it need apply to this organism.
Class: Metabolism > Carbohydrate metabolism

## Glycogen biosynthesis, glucose-1P => glycogen/starch (module M00854, complete in this genome)
1) D-Glucose 1-phosphate => UDP-glucose. UTP + D-Glucose 1-phosphate <=> Diphosphate + UDP-glucose (R00289, EC 2.7.7.9). Catalysed by UTP--glucose-1-phosphate uridylyltransferase: galU (Kalk_00280).
2) UDP-glucose => Amylose. Reaction R00292. No gene is listed for this step.
3) From the substrate of step 1: D-Glucose 1-phosphate => ADP-glucose. ATP + D-Glucose 1-phosphate <=> Diphosphate + ADP-glucose (R00948, EC 2.7.7.27). Catalysed by glucose-1-phosphate adenylyltransferase: glgC (Kalk_19765).
4) ADP-glucose => Amylose. ADP-glucose + Amylose <=> ADP + Amylose (R02421, EC 2.4.1.21). Catalysed by starch synthase: Kalk_19780.
5) Amylose <=> Starch (R02110, EC 2.4.1.18). Catalysed by 1,4-alpha-glucan branching enzyme: Kalk_19770.

## Glycogen degradation, glycogen => glucose-6P (module M00855, partly present)
1) Starch => D-Glucose 1-phosphate. Starch + Orthophosphate <=> Amylose + D-Glucose 1-phosphate (R02111, EC 2.4.1.1). Catalysed by glycogen phosphorylase: Kalk_19750; 4-alpha-glucanotransferase: malQ (Kalk_19755).
2) D-Glucose 1-phosphate <=> D-Glucose 6-phosphate (R08639, EC 5.4.2.2). Catalysed by phosphomannomutase / phosphoglucomutase: Kalk_10245.

## Further reactions
D-Glucose => D-Glucose 6-phosphate. ATP + D-Glucose <=> ADP + D-Glucose 6-phosphate (R00299, EC 2.7.1.2). Catalysed by glucokinase: Kalk_19745.
D-Glucose 6-phosphate <=> D-Fructose 6-phosphate (R00771, EC 5.3.1.9). Catalysed by glucose-6-phosphate isomerase: Kalk_00285, Kalk_19775.
Maltose => D-Glucose + Amylose. Amylose + n D-Glucose <=> n Maltose (R05196, EC 2.4.1.25). Catalysed by 4-alpha-glucanotransferase: malQ.
Sucrose <=> D-Fructose + D-Glucose 1-phosphate. Sucrose + Orthophosphate <=> D-Fructose + D-Glucose 1-phosphate (R00803, EC 2.4.1.7). Catalysed by sucrose phosphorylase: Kalk_17895.

## Modules complete in this genome
Glycogen biosynthesis, glucose-1P => glycogen/starch (M00854)
